Fluorobenzoate degradation - Roseimaritima ulvae
KEGG pathway rul00364
Organism: Roseimaritima ulvae (Prokaryotes > Bacteria > Planctomycetota > Roseimaritima)
Projected from a reference pathway through KEGG orthologs, so not all of it need apply to this organism.
Class: Metabolism > Xenobiotics biodegradation and metabolism

Reactions
* 5-Fluoromuconolactone => 2-Maleylacetate. 5-Fluoromuconolactone + H2O <=> 2-Maleylacetate + Hydrofluoric acid (R08120, EC 3.1.1.45). Catalysed by carboxymethylenebutenolidase: UC8_11790.
* 4-Fluoromuconolactone => 2-Maleylacetate. 4-Fluoromuconolactone + H2O <=> 2-Maleylacetate + Hydrofluoric acid (R08121, EC 3.1.1.45). Catalysed by carboxymethylenebutenolidase: UC8_11790.
